Organism: Martelella endophytica. Proteins placed by automatic annotation (unreviewed entries).

Member: ethanolamine ammonia-lyase (EC 4.3.1.7). Genes: eutB (TM49_08505, A0A0D5LNB0), eutB (TM49_09730, A0A0D5LNU1), eutC (TM49_08510, A0A0D5LP34), eutC (TM49_09735, A0A0D5LPP8)
  ethanolamine = acetaldehyde + NH4(+) [RHEA:15313]

Pathway: ethanolamine degradation (amine and polyamine degradation) in Martelella endophytica.
